# Protein homeostasis > proteolysis > metallopeptidase activities > aminopeptidase activities > M1-class neutral/aromatic-hydroxyl amino acid aminopeptidase

Organism: Fragaria vesca
Source: MapMan bin assignment (PLAZA 5.0)

Genes assigned to this bin (7):
- FvH4_2g31440
- FvH4_6g34263
- FvH4_6g34262
- FvH4_7g20511
- FvH4_5g02730
- FvH4_6g34250
- FvH4_2g31431

Identifier: 19.4.5.6.5
Parent bin: Protein homeostasis > proteolysis > metallopeptidase activities > aminopeptidase activities
